Organism: Prasinoderma coloniale
Source: MapMan bin assignment (PLAZA 5.0)

Genes assigned to this bin (1):
- PRCOL_00000788

MapMan bin: RNA processing > RNA surveillance > exosome complex > associated co-factor activities > exoribonuclease (Dis3/RRP44)
Identifier: 16.4.1.2.2
Parent bin: RNA processing > RNA surveillance > exosome complex > associated co-factor activities
